Organism: Sorghum bicolor
Source: MapMan bin assignment (PLAZA 5.0)

Substrate adaptor of SCF ubiquitin ligase (5):
LOC8057642, LOC8069501, LOC8072008, LOC8075184, LOC8083114

Transcriptional repressor (28):
- LOC8056449 (auxin-responsive protein IAA10)
- LOC8076648 (auxin-responsive protein IAA31)
- LOC8085367 (auxin-responsive protein IAA21)
- LOC8062074 (auxin-responsive protein IAA26)
- LOC8084668 (auxin-responsive protein IAA9)
- LOC8078735 (auxin-responsive protein IAA2)
- LOC110430071 (auxin-responsive protein IAA17-like)
- LOC8076149 (auxin-responsive protein IAA20)
- LOC8060054 (auxin-responsive protein IAA27)
- LOC8060053 (putative auxin-responsive protein IAA29)
- LOC8085548 (auxin-responsive protein IAA7)
- LOC8062473 (auxin-responsive protein IAA30)
- LOC8074583 (auxin-responsive protein IAA19)
- LOC8070109 (auxin-responsive protein IAA30)
- LOC8061165 (auxin-responsive protein IAA14)
- LOC8056625 (auxin-responsive protein IAA24)
- LOC8072719 (auxin-responsive protein IAA15)
- LOC110434097 (auxin-responsive protein IAA1-like)
- LOC8068948 (auxin-responsive protein IAA18)
- LOC8085959 (auxin-responsive protein IAA13)
- LOC8062245 (auxin-responsive protein IAA12)
- LOC8068010 (auxin-responsive protein IAA5)
- LOC8068536 (auxin-responsive protein IAA25)
- LOC8054692 (auxin-responsive protein IAA4)
- LOC110433889 (auxin-responsive protein IAA6-like)
- LOC8055698 (auxin-responsive protein IAA16)
- LOC8068502 (auxin-responsive protein IAA33)
- LOC8082238 (auxin-responsive protein IAA23)

Transcriptional co-repressor (3):
LOC8054324 LOC110433802 LOC8080859

Mediator (3):
LOC8065457, LOC8063839, LOC8081337

MapMan bin: Phytohormone action > auxin > perception and signal transduction
Identifier: 11.2.2
Parent bin: Phytohormone action > auxin
Child terms with annotated genes: Phytohormone action > auxin > perception and signal transduction > substrate adaptor of SCF ubiquitin ligase (TIR1/AFB) (5); Phytohormone action > auxin > perception and signal transduction > transcriptional repressor (IAA/AUX) (28); Phytohormone action > auxin > perception and signal transduction > transcriptional co-repressor (TPL/TPR) (3); Phytohormone action > auxin > perception and signal transduction > signal mediator (ARF7/ARF19) (3)
